Lysine biosynthesis in Aminobacterium colombiense DSM 12261

Genome GCF_000025885.1 (Synergistota); 9 of 12 orthologous groups present.

- MetL1, Aspartate kinase (COG0527; EC 2.7.2.4): AMICO_RS00065 (WP_013047429.1, 404 aa), AMICO_RS02890 (WP_052292794.1, 170 aa)
- Asd, Aspartate-semialdehyde dehydrogenase (COG0136; EC 1.2.1.11): AMICO_RS00045 (WP_013047425.1, 326 aa)
- DapA, 4-hydroxy-tetrahydrodipicolinate synthase (COG0329; EC 4.3.3.7): AMICO_RS00050 (WP_013047426.1, 294 aa), AMICO_RS08995 (WP_013049143.1, 305 aa), AMICO_RS09310 (WP_013049204.1, 307 aa)
- DapB, 4-hydroxy-tetrahydrodipicolinate reductase (COG0289; EC 1.17.1.8): AMICO_RS00055 (WP_013047427.1, 220 aa)
- DapD, Tetrahydrodipicolinate N-succinyltransferase (COG2171; EC 2.3.1.117): AMICO_RS00060 (WP_013047428.1, 232 aa)
- AbgB, N-acetyldiaminopimelate deacetylase (COG1473; EC 3.5.1.47): AMICO_RS05095 (WP_013048383.1, 393 aa), AMICO_RS06070 (WP_274531978.1, 292 aa), AMICO_RS08225 (WP_013048991.1, 388 aa), AMICO_RS08245 (WP_013048995.1, 394 aa), AMICO_RS08435 (WP_244392404.1, 396 aa), AMICO_RS08880 (WP_013049121.1, 436 aa), AMICO_RS09135 (WP_013049170.1, 399 aa), AMICO_RS09455 (WP_013049234.1, 402 aa), AMICO_RS09460 (WP_013049235.1, 395 aa), AMICO_RS09660 (WP_013049274.1, 399 aa), AMICO_RS10385 (WP_274531977.1, 127 aa)
- DapF, Diaminopimelate epimerase (COG0253; EC 5.1.1.7): AMICO_RS01120 (WP_013047642.1, 281 aa)
- LysA, Diaminopimelate decarboxylase (COG0019; EC 4.1.1.20): AMICO_RS01110 (WP_013047640.1, 430 aa), AMICO_RS01735 (WP_013047751.1, 395 aa)
- ARO8, 2-aminoadipate aminotransferase (COG1167; EC 2.6.1.39): AMICO_RS00360 (WP_013047487.1, 396 aa), AMICO_RS01105 (WP_169302786.1, 376 aa), AMICO_RS01840 (WP_013047773.1, 407 aa), AMICO_RS01915 (WP_041459309.1, 458 aa)
Not found in this genome: LysX (COG0189), Lys2b (COG3320), Saccharopine reductase (COG1748)
